Pathway: Vancomycin resistance - Thermomicrobium roseum
KEGG pathway tro01502
Organism: Thermomicrobium roseum (Prokaryotes > Bacteria > Thermomicrobiota > Thermomicrobium)
The steps and any description are KEGG's general ones. This genome's genes are matched to them by orthology.
Only part of this genome's gene assignments is listed here.
Class: Human Diseases > Drug resistance: antimicrobial

Vancomycin (VCM) is a glycopeptide antibiotic agent that inhibits the synthesis of peptidolgycan in the production of bacterial cell walls. It is active in most Gram-positive bacteria and acts by binding to the D-Ala-D-Ala C-terminus of pentapeptide, thus blocking the addition of subunits to the peptidoglycan backbone. The resistance to VCM was first described among enterococci in the late 1980s in Europe. Subsequently, vancomycin-resistant enteococci (VRE) have been observed in many countries. The genes encoding resistance are carried on plasmids that can tranfer themselves from cell to cell and on tranponsons that can jump from plamids to the chromosome. Up to now, at least six resistance operon types are characterized, namely VanA, VanB, VanC, VanD, VanE and VanG. The VanA and VanB operons are detected on plasmids or in the chromosome, whereas the rest are found in the chromosome. In addition, Streptomyces, which is non-pathogenic, non-glycopeptide-producing actinomycete, also shows high-level resistance to VCM. In Streptomyces, novel genes (vanK and vanJ) are characterized with no counterparts found in the resistance clusters of pathogenic bacteria. The expression of vancomycin resistance pathway is induced by the VanS-VanR two component system, and D-Ala-D-Lac or D-Ala-D-Ser dipsipeptides are formed in place of D-Ala-D-Ala dipeptide. Thus, VCM cannot bind to pentadepsipeptide[D-Lac] or pentadepsipeptide[D-Ser]. The D-Ala-D-Lac variation shows high levels of resistance to VCM, especially in VanA type, wheras the D-Ala-D-Ser variation shows low levels of resistance. The modified pepidoglycan can interact with cross-linking enzymes (PBPs), thus cell wall is successfully formed.

## Genes
- mraY (trd_0060): phospho-N-acetylmuramoyl-pentapeptide-transferase [K01000; EC 2.7.8.13]
- alr (trd_A0156): alanine racemase [K01775; EC 5.1.1.1]
- trd_0065: D-alanine--D-alanine ligase [K01921; EC 6.3.2.4]
- trd_0059: probable udp-n-acetylmuramoylalanyl-d-glutamyl-2,6-diaminopimelate--d-alanyl-d-alanyl ligase protein [K01929; EC 6.3.2.10]
